Lipid A biosynthesis in Woronichinia naegeliana WA131

Genome GCA_025370055.1 (Cyanobacteriota); 4 of 9 orthologous groups present.

- LpxA, Acyl-[acyl carrier protein]--UDP-N-acetylglucosamine O-acyltransferase (COG1043; EC 2.3.1.129): KA717_03155 (UXE61937.1, 276 aa)
  a (3R)-hydroxyacyl-[ACP] + UDP-N-acetyl-alpha-D-glucosamine = a UDP-3-O-[(3R)-3-hydroxyacyl]-N-acetyl-alpha-D-glucosamine + holo-[ACP]
- LpxC, UDP-3-O-acyl-N-acetylglucosamine deacetylase (COG0774; EC 3.5.1.108): KA717_11605 (UXE63235.1, 279 aa)
  a UDP-3-O-[(3R)-3-hydroxyacyl]-N-acetyl-alpha-D-glucosamine + H2O = a UDP-3-O-[(3R)-3-hydroxyacyl]-alpha-D-glucosamine + acetate
- LpxD, UDP-3-O-[3-hydroxymyristoyl] glucosamine N-acyltransferase (COG1044; EC 2.3.1.191): KA717_00645 (UXE61552.1, 347 aa)
  a UDP-3-O-[(3R)-3-hydroxyacyl]-alpha-D-glucosamine + a (3R)-hydroxyacyl-[ACP] = a UDP-2-N,3-O-bis[(3R)-3-hydroxyacyl]-alpha-D-glucosamine + holo-[ACP] + H(+)
- LpxB, Lipid A disaccharide synthetase (COG0763; EC 2.4.1.182): KA717_27545 (UXE59514.1, 393 aa), KA717_36860 (UXE60942.1, 402 aa)
  a lipid X + a UDP-2-N,3-O-bis[(3R)-3-hydroxyacyl]-alpha-D-glucosamine = a lipid A disaccharide + UDP + H(+)
Not found in this genome: LpxK (COG1663), KdsA (COG2877), KdsB (COG1212), KdtA (COG1519), LpxP (COG1560)
